Biotin biosynthesis in Eubacterium eligens ATCC 27750

Genome GCF_000146185.1 (Clostridia); 3 of 8 orthologous groups present.

- UbiE, Ubiquinone/menaquinone biosynthesis C-methylase UbiE/MenG (COG2226): EUBELI_RS00440 (WP_012738363.1, 414 aa), EUBELI_RS01190 (WP_012738521.1, 601 aa), EUBELI_RS02015 (WP_118148916.1, 223 aa), EUBELI_RS07710 (WP_049777947.1, 262 aa), EUBELI_RS11090 (WP_012740435.1, 207 aa)
- BioB, Biotin synthase (COG0502; EC 2.8.1.6): EUBELI_RS12295 (WP_041688940.1, 320 aa)
  (4R,5S)-dethiobiotin + (sulfur carrier)-SH + 2 reduced [2Fe-2S]-[ferredoxin] + 2 S-adenosyl-L-methionine = (sulfur carrier)-H + biotin + 2 5'-deoxyadenosine + 2 L-methionine + 2 oxidized [2Fe-2S]-[ferredoxin]
- BirA2, Biotin-protein ligase (COG0340; EC 6.3.4.15): EUBELI_RS08055 (WP_012739899.1, 337 aa)
  biotin + L-lysyl-[protein] + ATP = N(6)-biotinyl-L-lysyl-[protein] + AMP + diphosphate + H(+)
Not found in this genome: CypX (COG2124), BioW (COG1424), BioF (COG0156), BioA (COG0161), BioD (COG0132)
